MapMan bin: Coenzyme metabolism > prenylquinone biosynthesis > plastoquinone biosynthesis
Species: Eragrostis curvula
Database: MapMan bin assignment (PLAZA 5.0)
Identifier: 7.8.4
Parent bin: Coenzyme metabolism > prenylquinone biosynthesis
Child terms with annotated genes: Coenzyme metabolism > prenylquinone biosynthesis > plastoquinone biosynthesis > homogentisate solanesyltransferase (HST) (1); Coenzyme metabolism > prenylquinone biosynthesis > plastoquinone biosynthesis > MSBQ-methyltransferase (APG1) (5)

Coenzyme metabolism > prenylquinone biosynthesis > plastoquinone biosynthesis > homogentisate solanesyltransferase (HST) (1):
EJB05_11618

Coenzyme metabolism > prenylquinone biosynthesis > plastoquinone biosynthesis > MSBQ-methyltransferase (APG1) (5):
EJB05_00326, EJB05_15398, EJB05_40584, EJB05_40593, EJB05_40650
